One subsystem of 16bestgem Fistulifera solaris, a genome-scale metabolic model of Fistulifera solaris: 3 reactions and 8 genes.

1. RXN-11409
   GTP + 2 hydroxyl radical -> 8-oxo-GTP + H2O  (cytosol)

2. RXN-11410
   dGTP + 2 hydroxyl radical -> 8-oxo-dGTP + H2O  (cytosol)

3. 8-oxo-dGTP diphosphatase
   8-oxo-dGTP + H2O -> H+ + 8-oxo-dGMP + diphosphate  (cytosol)
   Genes: (FisN_4Lh025 and FisN_4Hh025) or (FisN_24Lh172 and FisN_24Hh172) or (FisN_12Lh346 and FisN_12Hh346) or (FisN_30Hu089) or (FisN_21Hu117)

Genes: FisN_4Lh025, FisN_4Hh025, FisN_24Lh172, FisN_24Hh172, FisN_12Lh346, FisN_12Hh346, FisN_30Hu089, FisN_21Hu117

Subsystem: 8-oxo-(d)GTP detoxification I